DUMP biosynthesis in Microbacterium mitrae

Class: Pyrimidine metabolism. Proteins placed by automatic annotation (unreviewed entries).

Sub-pathway: dUMP from dCTP
Step 1 of 1: dCTP deaminase (dUMP-forming) (EC 3.5.4.30). Genes: dcd (FVP60_09680, A0A5C8HNW5)
  dCTP + 2 H2O = dUMP + NH4(+) + diphosphate [RHEA:19205]

Sub-pathway: dUMP from dCTP (dUTP route)
Step 2 of 2: dUTP diphosphatase (EC 3.6.1.23). Genes: dut (FVP60_00190, A0A5C8HQR4)
  dUTP + H2O = dUMP + diphosphate + H(+) [RHEA:10248]
